Organism: Chlamydomonas reinhardtii
Source: MapMan bin assignment (PLAZA 5.0)

Genes assigned to this bin (1):
- CHLRE_12g524350v5 (uncharacterized protein)

MapMan bin: DNA damage response > DNA damage sensing and signalling > DNA damage checkpoint activation > 9-1-1 DNA damage sensor complex > component HUS1
Identifier: 14.1.3.2.3
Parent bin: DNA damage response > DNA damage sensing and signalling > DNA damage checkpoint activation > 9-1-1 DNA damage sensor complex
